Lipid A biosynthesis in Stigmatella aurantiaca DW43-1

Genome GCF_000165485.1 (Myxococcota); 9 of 9 orthologous groups present.

- LpxA, Acyl-[acyl carrier protein]--UDP-N-acetylglucosamine O-acyltransferase (COG1043; EC 2.3.1.129): STAUR_RS27430 (WP_002615946.1, 258 aa)
  a (3R)-hydroxyacyl-[ACP] + UDP-N-acetyl-alpha-D-glucosamine = a UDP-3-O-[(3R)-3-hydroxyacyl]-N-acetyl-alpha-D-glucosamine + holo-[ACP]
- LpxC, UDP-3-O-acyl-N-acetylglucosamine deacetylase (COG0774; EC 3.5.1.108): STAUR_RS28225 (WP_002619352.1, 313 aa)
  a UDP-3-O-[(3R)-3-hydroxyacyl]-N-acetyl-alpha-D-glucosamine + H2O = a UDP-3-O-[(3R)-3-hydroxyacyl]-alpha-D-glucosamine + acetate
- LpxD, UDP-3-O-[3-hydroxymyristoyl] glucosamine N-acyltransferase (COG1044; EC 2.3.1.191): STAUR_RS27440 (WP_013376864.1, 354 aa)
  a UDP-3-O-[(3R)-3-hydroxyacyl]-alpha-D-glucosamine + a (3R)-hydroxyacyl-[ACP] = a UDP-2-N,3-O-bis[(3R)-3-hydroxyacyl]-alpha-D-glucosamine + holo-[ACP] + H(+)
- LpxB, Lipid A disaccharide synthetase (COG0763; EC 2.4.1.182): STAUR_RS27400 (WP_013376860.1, 383 aa)
  a lipid X + a UDP-2-N,3-O-bis[(3R)-3-hydroxyacyl]-alpha-D-glucosamine = a lipid A disaccharide + UDP + H(+)
- LpxK, Tetraacyldisaccharide-1-P 4'-kinase (Lipid A 4'-kinase) (COG1663; EC 2.7.1.130): STAUR_RS27365 (WP_037583783.1, 353 aa)
  a lipid A disaccharide + ATP = a lipid IVA + ADP + H(+)
- KdsA, 3-deoxy-D-manno-octulosonic acid (KDO) 8-phosphate synthase (COG2877; EC 2.5.1.55): STAUR_RS08135 (WP_002613724.1, 274 aa)
  D-arabinose 5-phosphate + phosphoenolpyruvate + H2O = 3-deoxy-alpha-D-manno-2-octulosonate-8-phosphate + phosphate
- KdsB, CMP-2-keto-3-deoxyoctulosonic acid synthetase (COG1212; EC 2.7.7.38): STAUR_RS08205 (WP_002613712.1, 250 aa)
  3-deoxy-alpha-D-manno-oct-2-ulosonate + CTP = CMP-3-deoxy-beta-D-manno-octulosonate + diphosphate
- KdtA, 3-deoxy-D-manno-octulosonic-acid transferase (COG1519; EC 2.4.99.12;EC 2.4.99.13): STAUR_RS27380 (WP_013376857.1, 430 aa)
  a lipid IVA + CMP-3-deoxy-beta-D-manno-octulosonate = an alpha-Kdo-(2->6)-lipid IVA + CMP + H(+); an alpha-Kdo-(2->6)-lipid IVA + CMP-3-deoxy-beta-D-manno-octulosonate = an alpha-Kdo-(2->4)-alpha-Kdo-(2->6)-lipid IVA + CMP + H(+)
- LpxP, Palmitoleoyl-ACP: Kdo2-lipid-IV acyltransferase (COG1560; EC 2.3.1.242): STAUR_RS03065 (WP_013374259.1, 319 aa), STAUR_RS07905 (WP_013374782.1, 319 aa)
  (9Z)-hexadecenoyl-[ACP] + alpha-Kdo-(2->4)-alpha-Kdo-(2->6)-lipid IVA (E. coli) = (9Z)-hexadecenoyl-(Kdo)2-lipid IVA (E. coli) + holo-[ACP]
